Organism: Pomacea canaliculata. Proteins placed by automatic annotation (unreviewed entries).

Sub-pathway: (S)-3-hydroxy-3-methylglutaryl-CoA from 3-isovaleryl-CoA
Step 2 of 3: methylcrotonoyl-CoA carboxylase (EC 6.4.1.4). Genes: C0Q70_16572 (A0A2T7NQ55), C0Q70_07926 (A0A2T7PGE6)
  3-methylbut-2-enoyl-CoA + hydrogencarbonate + ATP = 3-methyl-(2E)-glutaconyl-CoA + ADP + phosphate + H(+) [RHEA:13589]

Pathway: L-leucine degradation (amino-acid degradation) in Pomacea canaliculata.
